Trehalose biosynthesis in Acinetobacter schindleri NIPH 900

Class: Glycan biosynthesis. Proteins placed by automatic annotation (unreviewed entries).

Member: trehalose-phosphatase (EC 3.1.3.12). Genes: F965_02412 (N8WK85)
  alpha,alpha-trehalose 6-phosphate + H2O = alpha,alpha-trehalose + phosphate [RHEA:23420]
